Organism: Echeneis naucrates. Proteins placed by automatic annotation (unreviewed entries).

Sub-pathway: GDP-L-fucose from GDP-alpha-D-mannose
Step 1 of 2: GDP-mannose 4,6-dehydratase (EC 4.2.1.47). Genes: gmds (A0A665SU93)
  GDP-alpha-D-mannose = GDP-4-dehydro-alpha-D-rhamnose + H2O [RHEA:23820]

Not placed at a step:
Other members. Genes: tsta3 (A0A665SV80)

Pathway: GDP-L-fucose biosynthesis via de novo pathway (nucleotide-sugar biosynthesis) in Echeneis naucrates.
